Lipid IV(A) biosynthesis in Mesorhizobium temperatum

Class: Glycolipid biosynthesis. Proteins placed by automatic annotation (unreviewed entries).

Sub-pathway: lipid IV(A) from (3R)-3-hydroxytetradecanoyl-[acyl-carrier-protein] and UDP-N-acetyl-alpha-D-glucosamine
Step 1 of 6: acyl-[acyl-carrier-protein]--UDP-N-acetylglucosamine O-acyltransferase (EC 2.3.1.129). Genes: lpxA (CIT26_12515, A0A271LNB4)
  a (3R)-hydroxyacyl-[ACP] + UDP-N-acetyl-alpha-D-glucosamine = a UDP-3-O-[(3R)-3-hydroxyacyl]-N-acetyl-alpha-D-glucosamine + holo-[ACP] [RHEA:67812]
Step 2 of 6: UDP-3-O-acyl-N-acetylglucosamine deacetylase (EC 3.5.1.108). Genes: lpxC (CIT26_23390, A0A271LJ20)
  a UDP-3-O-[(3R)-3-hydroxyacyl]-N-acetyl-alpha-D-glucosamine + H2O = a UDP-3-O-[(3R)-3-hydroxyacyl]-alpha-D-glucosamine + acetate [RHEA:67816]
Step 6 of 6: tetraacyldisaccharide 4'-kinase (EC 2.7.1.130). Genes: lpxK (CIT26_31265, A0A271LAW3)
  a lipid A disaccharide + ATP = a lipid IVA + ADP + H(+) [RHEA:67840]
